Isoprenoid biosynthesis in Ferriphaselus amnicola OYT1

Genome GCF_000974685.2 (Betaproteobacteria); 8 of 18 orthologous groups present.

- GpsA, Glycerol-3-phosphate dehydrogenase (COG0240; EC 1.1.1.94): OYT1_RS00400 (WP_062627205.1, 329 aa)
  (1) sn-glycerol 3-phosphate + NAD(+) = dihydroxyacetone phosphate + NADH + H(+). (2) sn-glycerol 3-phosphate + NADP(+) = dihydroxyacetone phosphate + NADPH + H(+)
- Dxr, 1-deoxy-D-xylulose 5-phosphate reductoisomerase (COG0743; EC 1.1.1.267): OYT1_RS01715 (WP_062625628.1, 395 aa)
  2-C-methyl-D-erythritol 4-phosphate + NADP(+) = 1-deoxy-D-xylulose 5-phosphate + NADPH + H(+)
- IspA, Geranylgeranyl pyrophosphate synthase (COG0142; EC 2.5.1.10): OYT1_RS04980 (WP_062627409.1, 322 aa), OYT1_RS07385 (WP_062627689.1, 296 aa)
  isopentenyl diphosphate + (2E)-geranyl diphosphate = (2E,6E)-farnesyl diphosphate + diphosphate
- IspD, 2-C-methyl-D-erythritol 4-phosphate cytidylyltransferase (COG1211; EC 2.7.7.60): OYT1_RS13175 (WP_062627331.1, 224 aa)
  2-C-methyl-D-erythritol 4-phosphate + CTP + H(+) = 4-CDP-2-C-methyl-D-erythritol + diphosphate
- IspE, 4-diphosphocytidyl-2-C-methyl-D-erythritol 2-phosphate synthase (COG1947; EC 2.7.1.148): OYT1_RS05025 (WP_088178233.1, 279 aa)
  4-CDP-2-C-methyl-D-erythritol + ATP = 4-CDP-2-C-methyl-D-erythritol 2-phosphate + ADP + H(+)
- IspF, 2-C-methyl-D-erythritol 2,4-cyclodiphosphate synthase (COG0245; EC 4.6.1.12): OYT1_RS13180 (WP_062627330.1, 157 aa)
  4-CDP-2-C-methyl-D-erythritol 2-phosphate = 2-C-methyl-D-erythritol 2,4-cyclic diphosphate + CMP
- IspG, 4-hydroxy-3-methylbut-2-enyl diphosphate synthase IspG/GcpE (COG0821; EC 1.17.7.1;EC 1.17.7.3): OYT1_RS03960 (WP_062626856.1, 410 aa)
  (2E)-4-hydroxy-3-methylbut-2-enyl diphosphate + 2 oxidized [2Fe-2S]-[ferredoxin] + H2O = 2-C-methyl-D-erythritol 2,4-cyclic diphosphate + 2 reduced [2Fe-2S]-[ferredoxin] + H(+); (2E)-4-hydroxy-3-methylbut-2-enyl diphosphate + oxidized [flavodoxin] + H2O + 2 H(+) = 2-C-methyl-D-erythritol 2,4-cyclic diphosphate + reduced [flavodoxin]
- IspH, 4-Hydroxy-3-methylbut-2-enyl diphosphate reductase IspH (COG0761; EC 1.17.7.4): OYT1_RS13300 (WP_062627312.1, 310 aa)
  (1) isopentenyl diphosphate + 2 oxidized [2Fe-2S]-[ferredoxin] + H2O = (2E)-4-hydroxy-3-methylbut-2-enyl diphosphate + 2 reduced [2Fe-2S]-[ferredoxin] + 2 H(+). (2) dimethylallyl diphosphate + 2 oxidized [2Fe-2S]-[ferredoxin] + H2O = (2E)-4-hydroxy-3-methylbut-2-enyl diphosphate + 2 reduced [2Fe-2S]-[ferredoxin] + 2 H(+)
Not found in this genome: GlpA (COG0578), DAK1 (COG2376), GldA (COG0371), PksG (COG3425), HMG1 (COG1257), ERG12 (COG1577), ERG8 (COG3890), MVD1 (COG3407), Idi (COG1443), LldD (COG1304)
